RNA biosynthesis > siRNA biogenesis > SHH polymerase-IV-positioning factor
Arabidopsis thaliana, MapMan bin assignment (Mercator4 X4, Ensembl Plants 39)

Identifier: 15.5.1
Parent bin: RNA biosynthesis > siRNA biogenesis

Genes assigned to this bin (2):
- SHH1 (SAWADEE HOMEODOMAIN protein)
- SHH2 (DNA-BINDING TRANSCRIPTION FACTOR 2)
